Organism: Rhipicephalus pulchellus. Proteins placed by automatic annotation (unreviewed entries).

Other members. Genes: L7LX55

Pathway: polypeptide chain elongation (protein biosynthesis) in Rhipicephalus pulchellus.
